Pathway: Peptidoglycan biosynthesis - Congregicoccus parvus
KEGG pathway oba00550
Organism: Congregicoccus parvus (Prokaryotes > Bacteria > Verrucomicrobiota > Congregicoccus)
Projected from a reference pathway through KEGG orthologs, so not all of it need apply to this organism.
Only part of this genome's gene assignments is listed here.
Class: Metabolism > Glycan biosynthesis and metabolism

Reactions:
- UDP-N-acetyl-alpha-D-glucosamine => UDP-N-acetyl-3-(1-carboxyvinyl)-D-glucosamine. Phosphoenolpyruvate + UDP-N-acetyl-alpha-D-glucosamine <=> UDP-N-acetyl-3-(1-carboxyvinyl)-D-glucosamine + Orthophosphate (R00660, EC 2.5.1.7). Catalysed by UDP-N-acetylglucosamine 1-carboxyvinyltransferase: ASA1KI_43110, murA (ASA1KI_43260).
- UDP-N-acetyl-3-(1-carboxyvinyl)-D-glucosamine => UDP-N-acetylmuramate. UDP-N-acetylmuramate + NAD+ <=> UDP-N-acetyl-3-(1-carboxyvinyl)-D-glucosamine + NADH + H+ (R03191, EC 1.3.1.98). Catalysed by UDP-N-acetylmuramate dehydrogenase: murB (ASA1KI_43100).
- UDP-N-acetylmuramoyl-L-alanine => UDP-N-acetylmuramoyl-L-alanyl-D-glutamate. ATP + UDP-N-acetylmuramoyl-L-alanine + D-Glutamate <=> ADP + Orthophosphate + UDP-N-acetylmuramoyl-L-alanyl-D-glutamate (R02783, EC 6.3.2.9). Catalysed by UDP-N-acetylmuramoylalanine--D-glutamate ligase: murD (ASA1KI_44680).
- UDP-N-acetylmuramoyl-L-alanyl-gamma-D-glutamyl-L-lysine + D-Alanyl-D-alanine => UDPMurNAc(oyl-L-Ala-D-gamma-Glu-L-Lys-D-Ala-D-Ala). ATP + UDP-N-acetylmuramoyl-L-alanyl-gamma-D-glutamyl-L-lysine + D-Alanyl-D-alanine <=> ADP + Orthophosphate + UDPMurNAc(oyl-L-Ala-D-gamma-Glu-L-Lys-D-Ala-D-Ala) (R04573, EC 6.3.2.10). Catalysed by UDP-N-acetylmuramoyl-tripeptide--D-alanyl-D-alanine ligase: murF (ASA1KI_44700).
- UDPMurNAc(oyl-L-Ala-D-gamma-Glu-L-Lys-D-Ala-D-Ala) + di-trans,poly-cis-Undecaprenyl phosphate => MurAc(oyl-L-Ala-D-gamma-Glu-L-Lys-D-Ala-D-Ala)-diphospho-undecaprenol. UDPMurNAc(oyl-L-Ala-D-gamma-Glu-L-Lys-D-Ala-D-Ala) + di-trans,poly-cis-Undecaprenyl phosphate <=> UMP + MurAc(oyl-L-Ala-D-gamma-Glu-L-Lys-D-Ala-D-Ala)-diphospho-undecaprenol (R05629, EC 2.7.8.13). Catalysed by phospho-N-acetylmuramoyl-pentapeptide-transferase: mraY (ASA1KI_44690).
- MurAc(oyl-L-Ala-D-gamma-Glu-L-Lys-D-Ala-D-Ala)-diphospho-undecaprenol => Undecaprenyl-diphospho-N-acetylmuramoyl-(N-acetylglucosamine)-L-alanyl-gamma-D-glutamyl-L-lysyl-D-alanyl-D-alanine. MurAc(oyl-L-Ala-D-gamma-Glu-L-Lys-D-Ala-D-Ala)-diphospho-undecaprenol + UDP-N-acetyl-alpha-D-glucosamine <=> Undecaprenyl-diphospho-N-acetylmuramoyl-(N-acetylglucosamine)-L-alanyl-gamma-D-glutamyl-L-lysyl-D-alanyl-D-alanine + UDP (R05662, EC 2.4.1.227). Catalysed by UDP-N-acetylglucosamine--N-acetylmuramyl-(pentapeptide) pyrophosphoryl-undecaprenol N-acetylglucosamine transferase: murG (ASA1KI_44640).
- UDP-N-acetylmuramoyl-L-alanyl-gamma-D-glutamyl-meso-2,6-diaminopimelate + D-Alanyl-D-alanine => UDP-N-acetylmuramoyl-L-alanyl-D-glutamyl-6-carboxy-L-lysyl-D-alanyl-D-alanine. ATP + UDP-N-acetylmuramoyl-L-alanyl-gamma-D-glutamyl-meso-2,6-diaminopimelate + D-Alanyl-D-alanine <=> ADP + Orthophosphate + UDP-N-acetylmuramoyl-L-alanyl-D-glutamyl-6-carboxy-L-lysyl-D-alanyl-D-alanine (R04617, EC 6.3.2.10). Catalysed by UDP-N-acetylmuramoyl-tripeptide--D-alanyl-D-alanine ligase: murF.
- UDP-N-acetylmuramoyl-L-alanyl-D-glutamyl-6-carboxy-L-lysyl-D-alanyl-D-alanine + di-trans,poly-cis-Undecaprenyl phosphate => Undecaprenyl-diphospho-N-acetylmuramoyl-L-alanyl-D-glutamyl-meso-2,6-diaminopimeloyl-D-alanyl-D-alanine. UDP-N-acetylmuramoyl-L-alanyl-D-glutamyl-6-carboxy-L-lysyl-D-alanyl-D-alanine + di-trans,poly-cis-Undecaprenyl phosphate <=> UMP + Undecaprenyl-diphospho-N-acetylmuramoyl-L-alanyl-D-glutamyl-meso-2,6-diaminopimeloyl-D-alanyl-D-alanine (R05630, EC 2.7.8.13). Catalysed by phospho-N-acetylmuramoyl-pentapeptide-transferase: mraY.
- Undecaprenyl-diphospho-N-acetylmuramoyl-L-alanyl-D-glutamyl-meso-2,6-diaminopimeloyl-D-alanyl-D-alanine => Undecaprenyl-diphospho-N-acetylmuramoyl-(N-acetylglucosamine)-L-alanyl-D-glutamyl-meso-2,6-diaminopimeloyl-D-alanyl-D-alanine. Undecaprenyl-diphospho-N-acetylmuramoyl-L-alanyl-D-glutamyl-meso-2,6-diaminopimeloyl-D-alanyl-D-alanine + UDP-N-acetyl-alpha-D-glucosamine <=> Undecaprenyl-diphospho-N-acetylmuramoyl-(N-acetylglucosamine)-L-alanyl-D-glutamyl-meso-2,6-diaminopimeloyl-D-alanyl-D-alanine + UDP (R05032, EC 2.4.1.227). Catalysed by UDP-N-acetylglucosamine--N-acetylmuramyl-(pentapeptide) pyrophosphoryl-undecaprenol N-acetylglucosamine transferase: murG.
- UDP-N-acetyl-3-(1-carboxyvinyl)-D-glucosamine => UDP-N-acetylmuramate. UDP-N-acetylmuramate + NADP+ <=> UDP-N-acetyl-3-(1-carboxyvinyl)-D-glucosamine + NADPH + H+ (R03192, EC 1.3.1.98). Catalysed by UDP-N-acetylmuramate dehydrogenase: murB.
- di-trans,poly-cis-Undecaprenyl diphosphate => di-trans,poly-cis-Undecaprenyl phosphate. di-trans,poly-cis-Undecaprenyl diphosphate + H2O <=> di-trans,poly-cis-Undecaprenyl phosphate + Orthophosphate (R05627, EC 3.6.1.27). Catalysed by undecaprenyl-diphosphatase: ASA1KI_26180.

Other genes on the map:
- spoVE (ASA1KI_44650): peptidoglycan glycosyltransferase [K03588; EC 2.4.99.28]
- mrdA (ASA1KI_33810): penicillin-binding protein 2 [K05515; EC 3.4.16.4]
- rodA (ASA1KI_41740): peptidoglycan glycosyltransferase [K05837; EC 2.4.99.28]
- ASA1KI_12360: hypothetical protein [K07260; EC 3.4.17.14]
